AGORA2 Blautia luti ERR2221098: Lysine metabolism
Organism: Blautia luti ERR2221098
6 reactions and 8 genes.

1. L,L-diaminopimelate aminotransferase (26DAPLLAT), EC 2.6.1.83
   LL-2,6-Diaminoheptanedioate + 2-Oxoglutarate ⇌ L-glutamate + H2O + H+ + 2,3,4,5-Tetrahydrodipicolinate  (cytosol)
   Genes: ERR2221098.contigs.RAST.CDS.527

2. succinyldiaminopimelate transaminase (SDPTA), EC 2.6.1.17
   2-Oxoglutarate + N-Succinyl-LL-2,6-diaminoheptanedioate ⇌ L-glutamate + N-Succinyl-2-L-amino-6-oxoheptanedioate  (cytosol)
   Genes: ERR2221098.contigs.RAST.CDS.3556

3. diaminopimelate epimerase (DAPE), EC 5.1.1.7
   LL-2,6-Diaminoheptanedioate ⇌ meso-2,6-Diaminoheptanedioate  (cytosol)
   Genes: ERR2221098.contigs.RAST.CDS.1355 or ERR2221098.contigs.RAST.CDS.3406

4. diaminopimelate decarboxylase (DAPDC), EC 4.1.1.20
   meso-2,6-Diaminoheptanedioate + H+ → CO2 + L-lysine  (cytosol)
   Genes: ERR2221098.contigs.RAST.CDS.3451 or ERR2221098.contigs.RAST.CDS.1793

5. lysine decarboxylase (LYSDC), EC 4.1.1.18
   H+ + L-lysine → 1,5-Diaminopentane + CO2  (cytosol)
   Genes: ERR2221098.contigs.RAST.CDS.1244 or ERR2221098.contigs.RAST.CDS.2271

6. L-2-Amino-6-oxopimelate conversion to 2,3,4,5-Tetrahydrodipicolinate (spontaneous) (L2A6ODs)
   L-2-Amino-6-oxopimelate → H2O + H+ + 2,3,4,5-Tetrahydrodipicolinate  (cytosol)